Organism: Allium sativum
Source: MapMan bin assignment (PLAZA 5.0)

Genes assigned to this bin (1):
- Asa7G01712

MapMan bin: RNA biosynthesis > DNA-dependent RNA polymerase (Pol) complexes > Pol IV catalytic components > subunit 1
Identifier: 15.1.4.1
Parent bin: RNA biosynthesis > DNA-dependent RNA polymerase (Pol) complexes > Pol IV catalytic components
